L-lysine biosynthesis via DAP pathway in Pseudomonas abietaniphila

Class: Amino-acid biosynthesis. Proteins placed by automatic annotation (unreviewed entries).

Sub-pathway: (S)-tetrahydrodipicolinate from L-aspartate
Step 1 of 4: aspartate kinase (EC 2.7.2.4). Genes: SAMN05216605_11796 (A0A1G8NIP3)
  L-aspartate + ATP = 4-phospho-L-aspartate + ADP [RHEA:23776]
Step 2 of 4: aspartate-semialdehyde dehydrogenase (EC 1.2.1.11). Genes: asd (SAMN05216605_107285, A0A1G8EA74)
  L-aspartate 4-semialdehyde + phosphate + NADP(+) = 4-phospho-L-aspartate + NADPH + H(+) [RHEA:24284]
Step 3 of 4: 4-hydroxy-tetrahydrodipicolinate synthase (EC 4.3.3.7). Genes: dapA (SAMN05216605_105134, A0A1G8AQQ6)
  L-aspartate 4-semialdehyde + pyruvate = (2S,4S)-4-hydroxy-2,3,4,5-tetrahydrodipicolinate + H2O + H(+) [RHEA:34171]
Step 4 of 4: 4-hydroxy-tetrahydrodipicolinate reductase (EC 1.17.1.8). Genes: dapB (SAMN05216605_114120, A0A1G8LEM7)
  (S)-2,3,4,5-tetrahydrodipicolinate + NADP(+) + H2O = (2S,4S)-4-hydroxy-2,3,4,5-tetrahydrodipicolinate + NADPH + H(+) [RHEA:35331]
  (S)-2,3,4,5-tetrahydrodipicolinate + NAD(+) + H2O = (2S,4S)-4-hydroxy-2,3,4,5-tetrahydrodipicolinate + NADH + H(+) [RHEA:35323]

Sub-pathway: LL-2,6-diaminopimelate from (S)-tetrahydrodipicolinate (succinylase route)
Step 1 of 3: 2,3,4,5-tetrahydropyridine-2,6-dicarboxylate N-succinyltransferase (EC 2.3.1.117). Genes: dapD (SAMN05216605_105231, A0A1G8B0V6)
  (S)-2,3,4,5-tetrahydrodipicolinate + succinyl-CoA + H2O = (S)-2-succinylamino-6-oxoheptanedioate + CoA [RHEA:17325]
Step 3 of 3: succinyl-diaminopimelate desuccinylase (EC 3.5.1.18). Genes: dapE (SAMN05216605_105237, A0A1G8B1A1)
  N-succinyl-(2S,6S)-2,6-diaminopimelate + H2O = (2S,6S)-2,6-diaminopimelate + succinate [RHEA:22608]

Sub-pathway: DL-2,6-diaminopimelate from LL-2,6-diaminopimelate
Step 1 of 1: diaminopimelate epimerase (EC 5.1.1.7). Genes: dapF (SAMN05216605_11071, A0A1G8HF44)
  (2S,6S)-2,6-diaminopimelate = meso-2,6-diaminopimelate [RHEA:15393]

Sub-pathway: L-lysine from DL-2,6-diaminopimelate
Step 1 of 1: diaminopimelate decarboxylase (EC 4.1.1.20). Genes: lysA (SAMN05216605_11070, A0A1G8HF11)
  meso-2,6-diaminopimelate + H(+) = L-lysine + CO2 [RHEA:15101]
